Organism: Dickeya parazeae Ech586. Proteins placed by automatic annotation (unreviewed entries).

Member: enoyl-[acyl-carrier-protein] reductase (NADH) (EC 1.3.1.9). Genes: Dd586_1705 (D2BXW4)
  a 2,3-saturated acyl-[ACP] + NAD(+) = a (2E)-enoyl-[ACP] + NADH + H(+) [RHEA:10240]
Member: beta-ketoacyl-[acyl-carrier-protein] synthase III (EC 2.3.1.180). Genes: fabH (Dd586_1584, D2BXJ6)
  malonyl-[ACP] + acetyl-CoA + H(+) = 3-oxobutanoyl-[ACP] + CO2 + CoA [RHEA:12080]
Member: 3-hydroxyacyl-[acyl-carrier-protein] dehydratase (EC 4.2.1.59); trans-2-decenoyl-[acyl-carrier-protein] isomerase (EC 5.3.3.14). Genes: fabA (Dd586_1558, D2BX40)
  a (3R)-hydroxyacyl-[ACP] = a (2E)-enoyl-[ACP] + H2O [RHEA:13097]
  (3R)-hydroxydecanoyl-[ACP] = (2E)-decenoyl-[ACP] + H2O [RHEA:41860]
  (2E)-decenoyl-[ACP] = (3Z)-decenoyl-[ACP] [RHEA:23568]
Member: 3-oxoacyl-[acyl-carrier-protein] reductase (EC 1.1.1.100). Genes: Dd586_1586 (D2BXJ8)
  a (3R)-hydroxyacyl-[ACP] + NADP(+) = a 3-oxoacyl-[ACP] + NADPH + H(+) [RHEA:17397]
Member: beta-ketoacyl-[acyl-carrier-protein] synthase I (EC 2.3.1.41). Genes: Dd586_2782 (D2BS75)
  a fatty acyl-[ACP] + malonyl-[ACP] + H(+) = a 3-oxoacyl-[ACP] + holo-[ACP] + CO2 [RHEA:22836]
  (3Z)-decenoyl-[ACP] + malonyl-[ACP] + H(+) = 3-oxo-(5Z)-dodecenoyl-[ACP] + holo-[ACP] + CO2 [RHEA:54940]
Member: beta-ketoacyl-[acyl-carrier-protein] synthase I (EC 2.3.1.41); beta-ketoacyl-[acyl-carrier-protein] synthase II (EC 2.3.1.179). Genes: Dd586_1404 (D2BWB0), Dd586_1588 (D2BXK0)
  a fatty acyl-[ACP] + malonyl-[ACP] + H(+) = a 3-oxoacyl-[ACP] + holo-[ACP] + CO2 [RHEA:22836]
  (9Z)-hexadecenoyl-[ACP] + malonyl-[ACP] + H(+) = 3-oxo-(11Z)-octadecenoyl-[ACP] + holo-[ACP] + CO2 [RHEA:55040]
Member: [acyl-carrier-protein] S-malonyltransferase (EC 2.3.1.39). Genes: Dd586_1585 (D2BXJ7), Dd586_2517 (D2C2K0)
  holo-[ACP] + malonyl-CoA = malonyl-[ACP] + CoA [RHEA:41792]
Other members. Genes: Dd586_1361 (D2BW70), acpP (Dd586_1587, D2BXJ9), acpP (Dd586_4169, D2C0A8), Dd586_4178 (D2C0B7), Dd586_4181 (D2C0C0), Dd586_0259 (D2C1Y0), Dd586_2426 (D2C2B1)

Pathway: fatty acid biosynthesis (lipid metabolism) in Dickeya parazeae Ech586.
